N(7)-methylguanine-tRNA biosynthesis in Paenibacillus beijingensis

Class: tRNA modification. Proteins placed by automatic annotation (unreviewed entries).

Member: tRNA (guanine(46)-N(7))-methyltransferase (EC 2.1.1.33). Genes: trmB (VN24_02445, A0A0D5NRA9)
  guanosine(46) in tRNA + S-adenosyl-L-methionine = N(7)-methylguanosine(46) in tRNA + S-adenosyl-L-homocysteine [RHEA:42708]
